A KEGG organism pathway
Organism: Methylobacterium radiotolerans (Prokaryotes > Bacteria > Alphaproteobacteria > Methylobacterium)
Derived from the reference map by orthology, which does not show that the pathway is active here.

[Reaction sequence 1]
1) Phosphatidylethanolamine => Phosphatidyl-N-methylethanolamine. S-Adenosyl-L-methionine + Phosphatidylethanolamine <=> S-Adenosyl-L-homocysteine + Phosphatidyl-N-methylethanolamine (R02056, EC 2.1.1.17). Catalysed by phosphatidylethanolamine/phosphatidyl-N-methylethanolamine N-methyltransferase: Mrad2831_0345, Mrad2831_3921, Mrad2831_5064.
2) Phosphatidyl-N-methylethanolamine => Phosphatidyl-N-dimethylethanolamine. S-Adenosyl-L-methionine + Phosphatidyl-N-methylethanolamine <=> S-Adenosyl-L-homocysteine + Phosphatidyl-N-dimethylethanolamine (R03424, EC 2.1.1.71). Catalysed by phosphatidylethanolamine/phosphatidyl-N-methylethanolamine N-methyltransferase: Mrad2831_0345, Mrad2831_3921, Mrad2831_5064.
3) Phosphatidyl-N-dimethylethanolamine => Phosphatidylcholine. S-Adenosyl-L-methionine + Phosphatidyl-N-dimethylethanolamine <=> S-Adenosyl-L-homocysteine + Phosphatidylcholine (R01320, EC 2.1.1.71). Catalysed by phosphatidylethanolamine/phosphatidyl-N-methylethanolamine N-methyltransferase: Mrad2831_0345, Mrad2831_3921, Mrad2831_5064.

[Reaction sequence 2]
1) Phosphatidate => CDP-diacylglycerol. CTP + Phosphatidate <=> Diphosphate + CDP-diacylglycerol (R01799, EC 2.7.7.41). Catalysed by phosphatidate cytidylyltransferase: Mrad2831_3445.
2) CDP-diacylglycerol => Phosphatidylserine. CDP-diacylglycerol + L-Serine <=> CMP + Phosphatidylserine (R01800, EC 2.7.8.8). Catalysed by CDP-diacylglycerol---serine O-phosphatidyltransferase: Mrad2831_1029.
3) Phosphatidylserine => Phosphatidylethanolamine. Phosphatidylserine <=> Phosphatidylethanolamine + CO2 (R02055, EC 4.1.1.65). Catalysed by phosphatidylserine decarboxylase: Mrad2831_0342, Mrad2831_1028.

[Further reactions]
1,2-Diacyl-sn-glycerol => Phosphatidate. ATP + 1,2-Diacyl-sn-glycerol <=> ADP + Phosphatidate (R02240, EC 2.7.1.107). Catalysed by diacylglycerol kinase (ATP): Mrad2831_0628.
sn-Glycero-3-phosphocholine => sn-Glycerol 3-phosphate + Choline. sn-Glycero-3-phosphocholine + H2O <=> Choline + sn-Glycerol 3-phosphate (R01030, EC 3.1.4.46). Catalysed by glycerophosphoryl diester phosphodiesterase: Mrad2831_5122.
sn-Glycerol 3-phosphate <=> Glycerone phosphate. sn-Glycerol 3-phosphate + NAD+ <=> Glycerone phosphate + NADH + H+ (R00842, EC 1.1.1.94). Catalysed by glycerol-3-phosphate dehydrogenase (NAD(P)+): Mrad2831_1746.
1-Acyl-sn-glycerol 3-phosphate => Phosphatidate. Phosphatidate + CoA <=> 1-Acyl-sn-glycerol 3-phosphate + Acyl-CoA (R02241, EC 2.3.1.51). Catalysed by 1-acyl-sn-glycerol-3-phosphate acyltransferase: Mrad2831_2439, Mrad2831_3747.
sn-Glycerol 3-phosphate <=> Glycerone phosphate. sn-Glycerol 3-phosphate + NADP+ <=> Glycerone phosphate + NADPH + H+ (R00844, EC 1.1.1.94). Catalysed by glycerol-3-phosphate dehydrogenase (NAD(P)+): Mrad2831_1746.
sn-Glycerol 3-phosphate <=> Glycerone phosphate. sn-Glycerol 3-phosphate + FAD <=> Glycerone phosphate + FADH2 (R00848, EC 1.1.5.3). Catalysed by glycerol-3-phosphate dehydrogenase: Mrad2831_2179, Mrad2831_3269.
sn-Glycerol 3-phosphate => 1-Acyl-sn-glycerol 3-phosphate. Acyl phosphate + sn-Glycerol 3-phosphate <=> 1-Acyl-sn-glycerol 3-phosphate + Orthophosphate (R12241, EC 2.3.1.275). Catalysed by acyl phosphate:glycerol-3-phosphate acyltransferase: Mrad2831_0473.
Ethanolamine <=> Acetaldehyde. Ethanolamine <=> Acetaldehyde + Ammonia (R00749, EC 4.3.1.7). Catalysed by ethanolamine ammonia-lyase large subunit: Mrad2831_3314; ethanolamine ammonia-lyase small subunit: Mrad2831_3313.
sn-Glycero-3-phosphoethanolamine => Ethanolamine + sn-Glycerol 3-phosphate. sn-Glycero-3-phosphoethanolamine + H2O <=> Ethanolamine + sn-Glycerol 3-phosphate (R01470, EC 3.1.4.46). Catalysed by glycerophosphoryl diester phosphodiesterase: Mrad2831_5122.
2-Acyl-sn-glycero-3-phosphoethanolamine => Phosphatidylethanolamine. Acyl-[acyl-carrier protein] + 2-Acyl-sn-glycero-3-phosphoethanolamine <=> Acyl-carrier protein + Phosphatidylethanolamine (R04864, EC 2.3.1.40). Catalysed by acyl-[acyl-carrier-protein]-phospholipid O-acyltransferase / long-chain-fatty-acid--[acyl-carrier-protein] ligase: Mrad2831_0910.
CDP-diacylglycerol => Phosphatidate. CDP-diacylglycerol + H2O <=> CMP + Phosphatidate (R01797, EC 3.6.1.26). Catalysed by CDP-diacylglycerol pyrophosphatase: Mrad2831_4384, Mrad2831_4899, Mrad2831_5996.
CDP-diacylglycerol => Phosphatidylglycerophosphate. CDP-diacylglycerol + sn-Glycerol 3-phosphate <=> CMP + Phosphatidylglycerophosphate (R01801, EC 2.7.8.5). Catalysed by CDP-diacylglycerol---glycerol-3-phosphate 3-phosphatidyltransferase: Mrad2831_5404.
Phosphatidylglycerol => Cardiolipin. 2 Phosphatidylglycerol <=> Cardiolipin + Glycerol (R07390, EC 2.7.8.-). Catalysed by cardiolipin synthase A/B: Mrad2831_0728.

[Other genes on the map]
Mrad2831_1114: alpha/beta hydrolase fold [K01048; EC 3.1.1.5]

This pathway is Glycerophospholipid metabolism - Methylobacterium radiotolerans.
KEGG pathway mrd00564
Class: Metabolism > Lipid metabolism

[Modules complete in this genome]
Phosphatidylcholine (PC) biosynthesis, PE => PC (M00091)
Phosphatidylethanolamine (PE) biosynthesis, PA => PS => PE (M00093)
